Neutrophil extracellular trap formation - Prionailurus viverrinus (fishing cat)
KEGG pathway pviv04613
Organism: Prionailurus viverrinus (fishing cat) (Eukaryotes > Animals > Mammals > Carnivora)
Projected from a reference pathway through KEGG orthologs, so not all of it need apply to this organism.
Class: Organismal Systems > Immune system

Interactions and regulation (reference wiring, genes placed by orthology):
Key: -> activation, -| inhibition, => induced expression, =| repressed expression, --- binding, -+- dissociation, ..> indirect effect, -/- lost interaction, ... state change.
125155550 [FCGR3] -> SYK
SYK -> MAP3K7
MAP3K7 -> MAP2K1/MAP2K2 (phosphorylation)
MAP2K1/MAP2K2 -> MAPK1/MAPK3 (phosphorylation)
MAPK1/MAPK3 -> the complex of CYBB + 125158835 [CYBA] + NCF1 + NCF2 + RAC1/RAC2 + NCF4 (indirect effect)
the complex of CYBB + 125158835 [CYBA] + NCF1 + NCF2 + RAC1/RAC2 + NCF4 -> Hydrogen peroxide/Superoxide
Hydrogen peroxide/Superoxide -> 125159748 [ELANE] (indirect effect)
125159748 [ELANE] ... 125159748 [ELANE]
RAF1 -> MAP2K1/MAP2K2 (phosphorylation)
TLR7/TLR8 -> the complex of CYBB + 125158835 [CYBA] + NCF1 + NCF2 + RAC1/RAC2 + NCF4 (indirect effect)
12-O-Tetradecanoylphorbol 13-acetate -> PRKCA/PRKCB/PRKCG (indirect effect)
PRKCA/PRKCB/PRKCG -> ATG7
PRKCA/PRKCB/PRKCG -> the complex of CYBB + 125158835 [CYBA] + NCF1 + NCF2 + RAC1/RAC2 + NCF4 (indirect effect)
125168154 [IGH]/125168156 [IGH] --- FCGR1A
SRC -> FCGR1A; ITGAM/ITGB2; ITGAL/ITGB2; CLEC7A; ITGAM; CR1L; C5AR1
CLEC7A --- SYK
SYK -> PLCB4 group (PLCB4, PLCB1, PLCB2, PLCB3, PLCG1, PLCG2); PIK3CD group (PIK3CD, PIK3CB, PIK3CA, PIK3R2, PIK3R1, PIK3R3)
SYK -> MAPK1/MAPK3 (indirect effect)
PLCB4 group -> Diacylglycerol; D-myo-Inositol 1,4,5-trisphosphate
Diacylglycerol -> PRKCA/PRKCB/PRKCG
PIK3CD group -> Phosphatidylinositol-3,4,5-trisphosphate
Phosphatidylinositol-3,4,5-trisphosphate -> AKT2/AKT3/AKT1; NFKB1/RELA
AKT2/AKT3/AKT1 -> MTOR (indirect effect)
MTOR -> ATG7 (indirect effect)
ITGAL/ITGB2 --- SYK
ITGAM/ITGB2 --- SYK
C5AR1 --- SYK
C5AR1 -> Calcium cation (indirect effect)
Calcium cation -> PADI4 (indirect effect)
PADI4 ... PADI4
CR1L --- SYK
CR1L -> Calcium cation (indirect effect)
ITGAM --- SYK
ITGAM -> Calcium cation (indirect effect)
VDAC1 group (VDAC1, VDAC2, VDAC3, SLC25A5, SLC25A6, SLC25A4, SLC25A31, PPIF, 125174064 [VDAC2], 125165576 [VDAC3], 125154798 [SLC25A4S]) -> Hydrogen peroxide/Superoxide (indirect effect)
MPO ... MPO
beta-D-Glucan -> ITGAM/ITGB2; ITGAL/ITGB2
beta-D-Glucan -> CLEC7A
Mannan -> ITGAM/ITGB2; ITGAL/ITGB2
Formylmethionyl-leucyl-phenylalanine methyl ester -> FPR2
FPR2 -> PLCB4 group; PIK3CD group (indirect effect)
125156563 [C3]/125156577 [C3]/125159006 [C3] -> ITGAM
125156563 [C3]/125156577 [C3]/125159006 [C3] -> CR1L
125150343 [C5] -> C5AR1
Lipopolysaccharide -> TLR2; TLR4
TLR4 -> MAPK14 group (MAPK14, MAPK13, MAPK12, MAPK11) (indirect effect)
TLR2 -> MAPK1/MAPK3 (indirect effect)
the complex of ITGA2B + ITGB3 --- FGA/FGB/FGG
FGA/FGB/FGG --- ITGAM/ITGB2
HMGB1 -> TLR2; TLR4
VWF --- ITGAM/ITGB2
125177253 [CASP4] -> GSDMD
SELP -> SELPLG
HMGB1 -> AGER

Genes:
PIK3CD (125172980): phosphatidylinositol 4,5-bisphosphate 3-kinase catalytic subunit delta isoform isoform X1 [K00922; EC 2.7.1.153]
PIK3CB (125174838): phosphatidylinositol 4,5-bisphosphate 3-kinase catalytic subunit beta isoform [K00922; EC 2.7.1.153]
PIK3CA (125175184): phosphatidylinositol 4,5-bisphosphate 3-kinase catalytic subunit alpha isoform [K00922; EC 2.7.1.153]
PLCG1 (125161716): 1-phosphatidylinositol 4,5-bisphosphate phosphodiesterase gamma-1 isoform X1 [K01116; EC 3.1.4.11]
125168541: cathepsin G [K01319; EC 3.4.21.20]
125159748: neutrophil elastase-like [K01327; EC 3.4.21.37]
NFKB1 (125163593): nuclear factor NF-kappa-B p105 subunit isoform X1 [K02580]
PIK3R2 (125150373): phosphatidylinositol 3-kinase regulatory subunit beta [K02649]
PIK3R1 (125161995): phosphatidylinositol 3-kinase regulatory subunit alpha isoform X1 [K02649]
PIK3R3 (125172124): phosphatidylinositol 3-kinase regulatory subunit gamma isoform X1 [K02649]
PRKCA (125151135): protein kinase C alpha type [K02677; EC 2.7.11.13]
VWF (125170119): von Willebrand factor [K03900]
FGA (125164065): fibrinogen alpha chain [K03903]
FGB (125164145): fibrinogen beta chain [K03904]
FGG (125163970): fibrinogen gamma chain [K03905]
125156563: complement C3-like isoform X1 [K03990]
125156577: complement C3-like [K03990]
125159006: complement C3-like [K03990]
125150343: complement component 5 [K03994]
C5AR1 (125153747): C5a anaphylatoxin chemotactic receptor 1 [K04010]
CR1L (125155671): complement component receptor 1-like protein isoform X1 [K04011]
FPR2 (125152361): formyl peptide receptor-like [K04173]
RAF1 (125152491): RAF proto-oncogene serine/threonine-protein kinase isoform X1 [K04366; EC 2.7.11.1]
MAP2K1 (125167652): dual specificity mitogen-activated protein kinase kinase 1 [K04368; EC 2.7.12.2]
MAP2K2 (125149335): dual specificity mitogen-activated protein kinase kinase 2 [K04369; EC 2.7.12.2]
MAPK1 (125149069): mitogen-activated protein kinase 1 [K04371; EC 2.7.11.24]
MAPK3 (125154521): mitogen-activated protein kinase 3 isoform X1 [K04371; EC 2.7.11.24]
RAC1 (125154068): ras-related C3 botulinum toxin substrate 1 isoform X1 [K04392]
125177253: caspase 4 [K04394; EC 3.4.22.57, 3.4.22.64]
MAP3K7 (125165644): mitogen-activated protein kinase kinase kinase 7 isoform X1 [K04427; EC 2.7.11.25]
MAPK14 (125165418): mitogen-activated protein kinase 14 isoform X1 [K04441; EC 2.7.11.24]
MAPK13 (125166301): mitogen-activated protein kinase 13 isoform X1 [K04441; EC 2.7.11.24]
MAPK12 (125170093): mitogen-activated protein kinase 12 [K04441; EC 2.7.11.24]
MAPK11 (125170095): mitogen-activated protein kinase 11 [K04441; EC 2.7.11.24]
AKT2 (125152911): RAC-beta serine/threonine-protein kinase isoform X1 [K04456; EC 2.7.11.1]
AKT3 (125155304): RAC-gamma serine/threonine-protein kinase isoform X1 [K04456; EC 2.7.11.1]
AKT1 (125167750): RAC-alpha serine/threonine-protein kinase [K04456; EC 2.7.11.1]
RELA (125176511): transcription factor p65 [K04735]
CLCN5 (125157408): chloride channel 3/4/5 [K05012]
CLCN4 (125157560): chloride channel 3/4/5 [K05012]
CLCN3 (125163897): chloride channel 3/4/5 [K05012]
TLR7 (125157872): toll-like receptor 7 isoform X1 [K05404]
ACTG1 (125151565): actin, cytoplasmic 2 [K05692]
ACTB (125154076): actin, cytoplasmic 1 [K05692]
SRC (125162234): proto-oncogene tyrosine-protein kinase Src [K05704; EC 2.7.10.2]
ITGAL (125154132): integrin alpha-L isoform X1 [K05718]
SYK (125149842): tyrosine-protein kinase SYK isoform X1 [K05855; EC 2.7.10.2]
PLCB4 (125162218): 1-phosphatidylinositol 4,5-bisphosphate phosphodiesterase beta-4 isoform X1 [K05858; EC 3.1.4.11]
PLCB1 (125162435): 1-phosphatidylinositol 4,5-bisphosphate phosphodiesterase beta-1 isoform X1 [K05858; EC 3.1.4.11]
PLCB2 (125167322): 1-phosphatidylinositol 4,5-bisphosphate phosphodiesterase beta-2 isoform X1 [K05858; EC 3.1.4.11]
PLCB3 (125177240): 1-phosphatidylinositol 4,5-bisphosphate phosphodiesterase beta-3 isoform X1 [K05858; EC 3.1.4.11]
PLCG2 (125152537): 1-phosphatidylinositol 4,5-bisphosphate phosphodiesterase gamma-2 [K05859; EC 3.1.4.11]
VDAC1 (125170847): voltage-dependent anion-selective channel protein 1 [K05862]
125154798: ADP/ATP translocase 2-like [K05863]
SLC25A5 (125157944): ADP/ATP translocase 2 [K05863]
SLC25A6 (125159261): ADP/ATP translocase 3 [K05863]
SLC25A4 (125163449): ADP/ATP translocase 1 [K05863]
SLC25A31 (125163794): ADP/ATP translocase 4 [K05863]
HDAC2 (125165735): histone deacetylase 2 [K06067; EC 3.5.1.98]
HDAC1 (125172179): histone deacetylase 1 isoform X1 [K06067; EC 3.5.1.98]
GP1BA (125151819): platelet glycoprotein Ib alpha chain [K06261]
ITGAM (125154610): integrin alpha-M isoform X1 [K06461]
125155550: low affinity immunoglobulin gamma Fc receptor III [K06463]
ITGB2 (125159095): integrin beta-2 [K06464]
ITGA2B (125158705): integrin alpha-IIb isoform X1 [K06476]
ITGB3 (125152049): integrin beta-3 [K06493]
SELP (125155404): P-selectin isoform X1 [K06496]
FCGR1A (125159527): high affinity immunoglobulin gamma Fc receptor I [K06498]
SELPLG (125149624): selectin P ligand [K06544]
125168154: immunoglobulin heavy chain [K06856]
125168156: immunoglobulin heavy chain [K06856]
MTOR (125172574): serine/threonine-protein kinase mTOR isoform X1 [K07203; EC 2.7.11.1]
RAC2 (125170706): ras-related C3 botulinum toxin substrate 2 isoform X1 [K07860]
125158835: cytochrome b-245, alpha polypeptide [K08009]
NCF2 (125155032): neutrophil cytosolic factor 2 [K08010]
NCF1 (125154630): neutrophil cytosolic factor 1 [K08011]
NCF4 (125170987): neutrophil cytosolic factor 4 [K08012]
ATG7 (125153026): ubiquitin-like modifier-activating enzyme ATG7 isoform X1 [K08337]
PPIF (125148299): peptidyl-prolyl cis-trans isomerase F, mitochondrial isoform X1 [K09565; EC 5.2.1.8]
AQP9 (125168968): aquaporin-9 isoform X1 [K09877]
CLEC7A (125171222): C-type lectin domain family 7 member A [K10074]
TLR2 (125163954): toll-like receptor 2 [K10159]
TLR4 (125150458): toll-like receptor 4 isoform X1 [K10160]
TLR8 (125157426): toll-like receptor 8 [K10170]
MPO (125151551): myeloperoxidase [K10789; EC 1.11.2.2]
HMGB1 (125176913): high mobility group protein B1 [K10802]
125146878: histone H2AX [K11251]
125148175: core histone macro-H2A.2 [K11251]
125157286: histone H2A-Bbd type 1-like [K11251]
125157361: histone H2A-Bbd type 1 [K11251]
125157770: histone H2A-Bbd type 1-like [K11251]
125157771: histone H2A-Bbd type 1-like [K11251]
125159283: histone H2A-Bbd type 2/3-like [K11251]
125159284: histone H2A-Bbd type 2/3-like [K11251]
125159371: histone H2A-Bbd type 2/3 [K11251]
125159532: histone H2A type 2-A [K11251]
125159533: histone H2A type 2-A [K11251]
125159534: histone H2A type 2-B [K11251]
125159535: histone H2A type 2-C [K11251]
125160663: histone H2A.V isoform X1 [K11251]
125163235: histone H2A.Z [K11251]
125165347: histone H2A-IV-like [K11251]
125165625: histone H2A-beta, sperm-like [K11251]
125165634: histone H2A type 1-H-like [K11251]
125166340: histone H2A type 1-E [K11251]
125166341: histone H2A type 1-E [K11251]
125166342: histone H2A type 1-E [K11251]
125166343: histone H2A type 1-E [K11251]
125166344: histone H2A type 1-E-like [K11251]
125166593: histone H2A type 1-B [K11251]
125166594: histone H2A type 1-C [K11251]
125166595: histone H2A type 1-B [K11251]
125166596: histone H2A type 1-H-like [K11251]
125166597: histone H2A type 1-H-like [K11251]
125166598: histone H2A type 1-E [K11251]
125166599: histone H2A type 1-B [K11251]
125166601: histone H2A type 1-E [K11251]
125171304: histone H2A.J [K11251]
125176516: core histone macro-H2A.1 isoform X1 [K11251]
125176569: histone H2A type 3 [K11251]
125146776: histone H2B type 3-B [K11252]
125159531: histone H2B type 2-F isoform X1 [K11252]
125159536: histone H2B type 2-E-like [K11252]
125159537: histone H2B type 2-E [K11252]
125159538: histone H2B type 2-E-like [K11252]
125160175: LOW QUALITY PROTEIN: histone H2B type 2-K1 [K11252]
125165348: histone H2B type 1-A [K11252]
125165349: histone H2B type 1-A-like [K11252]
125166345: histone H2B type 1-K [K11252]
125166346: histone H2B type 1-C/E/F/G/I [K11252]
125166347: histone H2B type 1-C/E/F/G/I-like [K11252]
125166348: histone H2B type 1-C/E/F/G/I [K11252]
125166587: histone H2B type 1-B-like [K11252]
125166602: histone H2B type 1-C/E/F/G/I [K11252]
125166603: histone H2B type 1-C/E/F/G/I-like [K11252]
125166604: histone H2B type 1-C/E/F/G/I [K11252]
125166605: histone H2B type 1-M [K11252]
125166606: histone H2B type 1-M [K11252]
125166607: histone H2B type 1-J [K11252]
125166609: histone H2B type 1-C/E/F/G/I [K11252]
125166610: histone H2B type 1-K [K11252]
125166611: histone H2B type 1-C/E/F/G/I [K11252]
125166612: histone H2B type 1-C/E/F/G/I [K11252]
125166613: histone H2B type 1-C/E/F/G/I [K11252]
125166614: histone H2B type 1-K-like [K11252]
125173149: histone H2B subacrosomal variant-like [K11252]
125151709: histone H3.3A [K11253]
125159446: histone H3.v1-like [K11253]
125159609: histone H3.3A [K11253]
125165619: histone H3-5-like [K11253]
125165624: uncharacterized protein LOC125165624 [K11253]
125165626: histone H3.1-like [K11253]
H3-4 (125166117): LOW QUALITY PROTEIN: histone H3.1t [K11253]
125166337: histone H3.1 [K11253]
125166338: histone H3.1 [K11253]
125166339: histone H3.1 [K11253]
125166588: histone H3.1 [K11253]
125166589: histone H3.1 [K11253]
125166590: histone H3.1 [K11253]
125166592: histone H3.1 [K11253]
125166722: histone H3.1-like [K11253]
125159540: histone H4 [K11254]
125166349: histone H4 [K11254]
125166350: histone H4 [K11254]
125166351: histone H4 [K11254]
125166615: histone H4 [K11254]
125166616: histone H4 [K11254]
125166618: histone H4 [K11254]
125166619: histone H4 [K11254]
125166620: histone H4 [K11254]
125166621: histone H4 [K11254]
125166622: histone H4 [K11254]
125166624: histone H4 [K11254]
125169968: histone H4 [K11254]
HAT1 (125172201): histone acetyltransferase type B catalytic subunit isoform X1 [K11303; EC 2.3.1.48]
HDAC3 (125170195): histone deacetylase 3 isoform X1 [K11404; EC 3.5.1.98]
HDAC8 (125157541): histone deacetylase 8 isoform X1 [K11405; EC 3.5.1.98]
HDAC5 (125158416): histone deacetylase 5 isoform X1 [K11406; EC 3.5.1.98]
HDAC4 (125158896): histone deacetylase 4 isoform X1 [K11406; EC 3.5.1.98]
HDAC6 (125157128): histone deacetylase 6 isoform X1 [K11407; EC 3.5.1.98]
HDAC7 (125169633): histone deacetylase 7 isoform X1 [K11408; EC 3.5.1.98]
HDAC9 (125160349): histone deacetylase 9 isoform X1 [K11409; EC 3.5.1.98]
HDAC11 (125160877): histone deacetylase 11 [K11418; EC 3.5.1.98]
CAMP (125160266): cathelicidin antimicrobial peptide [K13916]
VDAC2 (125148068): voltage-dependent anion channel protein 2 [K15040]
125174064: voltage-dependent anion channel protein 2 [K15040]
VDAC3 (125164457): voltage-dependent anion channel protein 3 [K15041]
125165576: voltage-dependent anion channel protein 3 [K15041]
HDAC10 (125170092): polyamine deacetylase HDAC10 isoform X1 [K18671; EC 3.5.1.98]
PRKCB (125154310): protein kinase C beta type isoform X1 [K19662; EC 2.7.11.13]
PRKCG (125153700): protein kinase C gamma type isoform X1 [K19663; EC 2.7.11.13]
AGER (125165844): receptor for advanced glycosylation end products [K19722]
GSDMD (125156158): gasdermin-D isoform X1 [K20917]
CYBB (125157355): NADPH oxidase 2 [K21421; EC 1.-.-.-]
PADI4 (125173456): protein-arginine deiminase 4 [K24669; EC 3.5.3.15]
